EMBL GEMs Vibrio alginolyticus NBRC 15630 ATCC 17749: Citric Acid Cycle
Organism: Vibrio alginolyticus NBRC 15630 ATCC 17749
12 reactions and 19 genes.
The model file names no subsystems; reactions are grouped by the subsystem or pathway that their identifiers have in BiGG, VMH, KEGG or MetaCyc, so a group may be only a fragment of its pathway.

- Fumarate + Menaquinol 8 → Menaquinone 8 + Succinate in the cytosol. Fumarate reductase, encoded by NAL94_RS09025 and frdC and frdD and WP_017821831.1.
- ATP + Coenzyme A + Succinate ⇌ ADP + Phosphate + Succinyl-CoA in the cytosol. Succinyl-CoA synthetase (ADP-forming) (EC 6.2.1.5), encoded by sucC and WP_017819949.1.
- 2-Demethylmenaquinol 8 + Fumarate → 2-Demethylmenaquinone 8 + Succinate in the cytosol. Fumarate reductase (EC 1.3.99.1), encoded by NAL94_RS09025 and frdC and frdD and WP_017821831.1.
- Fumarate + H2O ⇌ L-Malate in the cytosol. Fumarase (EC 4.2.1.2), encoded by WP_005386369.1 or WP_017820444.1.
- L-Malate + Nicotinamide adenine dinucleotide ⇌ H+ + Nicotinamide adenine dinucleotide - reduced + Oxaloacetate in the cytosol. Malate dehydrogenase (EC 1.1.1.37), encoded by mdh.
- Acetyl-CoA + H2O + Oxaloacetate → Citrate + Coenzyme A + H+ in the cytosol. Citrate synthase (EC 2.3.3.3), encoded by WP_017819951.1.
- Citrate ⇌ Isocitrate in the cytosol. Aconitase (EC 4.2.1.3), encoded by acnB.
- Cis-Aconitate + H2O ⇌ Isocitrate in the cytosol. Aconitase (half-reaction B, Isocitrate hydro-lyase) (EC 4.2.1.3), encoded by acnB.
- Isocitrate + Nicotinamide adenine dinucleotide phosphate ⇌ 2-Oxoglutarate + CO2 + Nicotinamide adenine dinucleotide phosphate - reduced in the cytosol. Isocitrate dehydrogenase (NADP) (EC 1.1.1.42), encoded by NAL94_RS18560.
- 2-Oxoglutarate + Coenzyme A + Nicotinamide adenine dinucleotide → CO2 + Nicotinamide adenine dinucleotide - reduced + Succinyl-CoA in the cytosol. 2-Oxogluterate dehydrogenase (EC 2.3.1.61), encoded by lpdA and sucA and WP_017819950.1.
- Citrate ⇌ Cis-Aconitate + H2O in the cytosol. Aconitase (half-reaction A, Citrate hydro-lyase) (EC 4.2.1.3), encoded by acnB.
- Flavin adenine dinucleotide reduced + Fumarate → Flavin adenine dinucleotide oxidized + Succinate in the cytosol. Succinate dehydrogenase (EC 1.3.5.1), encoded by sdhD and sdhA and NAL94_RS19355 and sdhC.